Photosynthesis > photophosphorylation > photosystem II > photosynthetic acclimation > non-photochemical quenching (NPQ) > qH-type antenna quenching > NPQ-regulatory lipocalin (LCNP)
Coffea canephora, MapMan bin assignment (PLAZA 5.0)

Identifier: 1.1.1.5.3.2.1
Parent bin: Photosynthesis > photophosphorylation > photosystem II > photosynthetic acclimation > non-photochemical quenching (NPQ) > qH-type antenna quenching

Genes assigned to this bin (1):
- Cc05_g13490
